# A6J5Q3
Organism: Rattus norvegicus (translated from human by orthology)
Evidence: text mining, prediction, high-throughput screens or automatic expansion of pathway diagrams; not curated as such by hand
Identifier: A6J5Q3

Text-mined or predicted regulation:
- Transcription factors without a cited paper, each regulates transcription of A6J5Q3: Foxa1, Tal1 [PAZAR, DoRothEA confidence D]